Heme O biosynthesis in Haloarcula rubripromontorii

Class: Porphyrin-containing compound metabolism. Proteins placed by automatic annotation (unreviewed entries).

Sub-pathway: heme O from protoheme
Step 1 of 1: heme o synthase (EC 2.5.1.141). Genes: ctaB (AMS69_00280, A0A0N0U9Q3)
  heme b + (2E,6E)-farnesyl diphosphate + H2O = Fe(II)-heme o + diphosphate [RHEA:28070]
